One subsystem of EMBL GEMs Neisseria wadsworthii 9715, a genome-scale metabolic model of Neisseria wadsworthii 9715: 55 reactions and 45 genes.
The model file names no subsystems; reactions are grouped by the subsystem or pathway that their identifiers have in BiGG, VMH, KEGG or MetaCyc, so a group may be only a fragment of its pathway.

1. 2 Phosphoglycolate transport inout via proton symport
   H+ [extracellular space] + 2-Phosphoglycolate [extracellular space] <=> 2-Phosphoglycolate [cytosol] + H+ [cytosol]

2. 5 Methylthio D ribose transport inout via proton symport
   5-Methylthio-D-ribose [extracellular space] + H+ [extracellular space] <=> 5-Methylthio-D-ribose [cytosol] + H+ [cytosol]

3. Adenosine transport in via proton symport
   Adenosine [extracellular space] + H+ [extracellular space] => Adenosine [cytosol] + H+ [cytosol]
   Genes: WP_009116906.1

4. L asparagine reversible transport via proton symport
   L-Asparagine [extracellular space] + H+ [extracellular space] <=> L-Asparagine [cytosol] + H+ [cytosol]

5. Cadminum transport out via antiport
   Cadmium [cytosol] + H+ [extracellular space] + Potassium [extracellular space] => H+ [cytosol] + Potassium [cytosol] + Cadmium [extracellular space]
   Genes: WP_009116595.1

6. Choline transport via ABC system
   ATP [cytosol] + H2O [cytosol] + Choline [extracellular space] => ADP [cytosol] + Choline [cytosol] + H+ [cytosol] + Phosphate [cytosol]
   Genes: WP_009115304.1 and WP_083821176.1

7. Citrate transport in via Mn complex
   Citrate [extracellular space] + H+ [extracellular space] + Mn2+ [extracellular space] => Citrate [cytosol] + H+ [cytosol] + Mn2+ [cytosol]

8. Cobalt (Co+2) transport via diffusion (extracellular to cytoplasm)
   Co2+ [cytosol] <=> Co2+ [extracellular space]
   Genes: WP_009117074.1

9. L-carnitine transport via ABC system
   ATP [cytosol] + H2O [cytosol] + L-Carnitine [extracellular space] => ADP [cytosol] + L-Carnitine [cytosol] + H+ [cytosol] + Phosphate [cytosol]
   Genes: WP_009115304.1 and WP_083821176.1

10. Chromate transport out via proton antiport
   H+ [extracellular space] + Chromate [cytosol] => H+ [cytosol] + Chromate [extracellular space]

11. Cytosine transport in via proton symport
   Cytosine [extracellular space] + H+ [extracellular space] => Cytosine [cytosol] + H+ [cytosol]
   Genes: WP_009117264.1

12. Copper export via ATPase, EC 3.6.3.4
   ATP [cytosol] + Cu2+ [cytosol] + H2O [cytosol] => ADP [cytosol] + H+ [cytosol] + Phosphate [cytosol] + Cu2+ [extracellular space]
   Genes: WP_009117240.1 or WP_009117242.1

13. Cytidine transport in via proton symport
   Cytidine [extracellular space] + H+ [extracellular space] => Cytidine [cytosol] + H+ [cytosol]
   Genes: WP_009116906.1

14. Diacetyl transport out via proton antiport
   H+ [extracellular space] + Diacetyl [cytosol] => H+ [cytosol] + Diacetyl [extracellular space]

15. D-alanine transport via proton symport
   D-Alanine [extracellular space] + H+ [extracellular space] <=> D-Alanine [cytosol] + H+ [cytosol]
   Genes: WP_009115390.1 or WP_009115785.1 or WP_009116061.1

16. Dodecanoate transport via proton symport
   Dodecanoate (n-C12:0) [periplasm] + H+ [periplasm] => Dodecanoate (n-C12:0) [cytosol] + H+ [cytosol]

17. D-serine transport via proton symport
   H+ [extracellular space] + D-Serine [extracellular space] <=> H+ [cytosol] + D-Serine [cytosol]
   Genes: WP_009116061.1

18. Iron (II) transport via ABC system
   ATP [cytosol] + H2O [cytosol] + Fe2+ [extracellular space] => ADP [cytosol] + Fe2+ [cytosol] + H+ [cytosol] + Phosphate [cytosol]
   Genes: WP_009117226.1 or WP_040667619.1

19. Ferric iron uptake, plasma membrane
   Fe3+ [extracellular space] => Fe3+ [cytosol]
   Genes: WP_009117154.1 and WP_009117155.1 and WP_009117156.1

20. Folate transport via proton simport
   H+ [extracellular space] + Folate [extracellular space] <=> H+ [cytosol] + Folate [cytosol]

21. D-fructose transport via PEP:Pyr PTS
   Phosphoenolpyruvate [cytosol] + D-Fructose [extracellular space] => D-Fructose 1-phosphate [cytosol] + Pyruvate [cytosol]
   Genes: WP_009116372.1 or (WP_009116372.1 and WP_009117452.1 and WP_009117453.1)

22. Fumarate reversible transport via symport
   Fumarate [extracellular space] + H+ [extracellular space] <=> Fumarate [cytosol] + H+ [cytosol]
   Genes: WP_009115800.1

23. Glucose 1 phosphate transport via phosphate antiport
   2 Phosphate [cytosol] + D-Glucose 1-phosphate [extracellular space] => D-Glucose 1-phosphate [cytosol] + 2 Phosphate [extracellular space]

24. D galactose transport in via proton symport
   D-Galactose [extracellular space] + H+ [extracellular space] => D-Galactose [cytosol] + H+ [cytosol]
   Genes: WP_009117104.1

25. L-glutamine transport via ABC system, EC 3.6.3.21
   ATP [cytosol] + H2O [cytosol] + L-Glutamine [extracellular space] => ADP [cytosol] + L-Glutamine [cytosol] + H+ [cytosol] + Phosphate [cytosol]
   Genes: WP_009116432.1 and WP_009116434.1 and WP_083821202.1

26. Na+/glutamate symport
   L-Glutamate [extracellular space] + Sodium [extracellular space] => L-Glutamate [cytosol] + Sodium [cytosol]
   Genes: WP_009115187.1

27. Glycine betaine transport via ABC system
   ATP [cytosol] + H2O [cytosol] + Glycine betaine [extracellular space] => ADP [cytosol] + Glycine betaine [cytosol] + H+ [cytosol] + Phosphate [cytosol]
   Genes: WP_009115304.1 and WP_083821176.1

28. Glycine betaine transport via proton symport, reversible
   Glycine betaine [extracellular space] + H+ [extracellular space] <=> Glycine betaine [cytosol] + H+ [cytosol]
   Genes: WP_009116361.1

29. Hexadecanoate transport via proton symport
   H+ [periplasm] + Hexadecanoate (n-C16:0) [periplasm] => H+ [cytosol] + Hexadecanoate (n-C16:0) [cytosol]
   Genes: WP_009116183.1

30. Ydroxyphenylacetate transport in via proton symporter
   H+ [extracellular space] + 4-Hydroxyphenylacetate [extracellular space] <=> H+ [cytosol] + 4-Hydroxyphenylacetate [cytosol]

31. Indoleacetaldehyde transport  extracellular
   Indole 3 acetaldehyde [cytosol] <=> Indole 3 acetaldehyde [extracellular space]

32. L lysine transport out via proton antiport reversible
   L-Lysine [cytosol] + H+ [extracellular space] => H+ [cytosol] + L-Lysine [extracellular space]
   Genes: WP_009115537.1

33. L malate reversible transport via proton symport
   H+ [extracellular space] + L-Malate [extracellular space] <=> H+ [cytosol] + L-Malate [cytosol]
   Genes: WP_009115800.1

34. D-mannose transport via PEP:Pyr PTS
   Phosphoenolpyruvate [cytosol] + D-Mannose [extracellular space] => D-Mannose 6-phosphate [cytosol] + Pyruvate [cytosol]

35. L-methionine transport via ABC system
   ATP [cytosol] + H2O [cytosol] + L-Methionine [extracellular space] => ADP [cytosol] + H+ [cytosol] + L-Methionine [cytosol] + Phosphate [cytosol]
   Genes: WP_009116066.1 and WP_009116067.1 and WP_009116068.1

36. Magnesium transport in/out via permease (no H+)
   Magnesium [extracellular space] => Magnesium [cytosol]
   Genes: WP_009115374.1 or WP_009117074.1

37. Molybdate transport via ABC system, EC 3.6.3.29
   ATP [cytosol] + H2O [cytosol] + Molybdate [extracellular space] => ADP [cytosol] + H+ [cytosol] + Molybdate [cytosol] + Phosphate [cytosol]
   Genes: WP_009115561.1 and WP_009116920.1 and WP_009116921.1 and WP_009116922.1

38. Sodium proton antiporter (H:NA is 2)
   Sodium [cytosol] + 2 H+ [extracellular space] => 2 H+ [cytosol] + Sodium [extracellular space]
   Genes: WP_009115440.1

39. Nickel transport via ABC system, EC 3.6.3.24
   ATP [cytosol] + H2O [cytosol] + Nickel [extracellular space] => ADP [cytosol] + H+ [cytosol] + Nickel [cytosol] + Phosphate [cytosol]

40. Nitrite transport out via proton antiport
   Nitrite [cytosol] + H+ [extracellular space] => H+ [cytosol] + Nitrite [extracellular space]

41. O-antigen unit (O5) translocase
   H+ [periplasm] + Undecaprenyl diphosphate galactose-rhamnose-mannose-abequose-acetyl [cytosol] => H+ [cytosol] + Undecaprenyl diphosphate galactose-rhamnose-mannose-abequose-acetyl [periplasm]

42. O-antigen unit (O5) translocase
   Undecaprenyl diphosphate galactose-rhamnose-mannose-abequose-acetyl [periplasm] => Undecaprenyl diphosphate galactose-rhamnose-mannose-abequose-acetyl [extracellular space]

43. Octadecanoate transport via proton symport
   H+ [periplasm] + Octadecanoate (n-C18:0) [periplasm] => H+ [cytosol] + Octadecanoate (n-C18:0) [cytosol]
   Genes: WP_009115285.1

44. Octadecenoate transport via proton symport
   H+ [periplasm] + Octadecenoate (n-C18:1) [periplasm] => H+ [cytosol] + Octadecenoate (n-C18:1) [cytosol]
   Genes: WP_009115285.1

45. Phosphate transport in/out via three Na+ symporter
   3 Sodium [extracellular space] + Phosphate [extracellular space] => 3 Sodium [cytosol] + Phosphate [cytosol]
   Genes: WP_009116581.1

46. L-proline transport via ABC system
   ATP [cytosol] + H2O [cytosol] + L-Proline [extracellular space] => ADP [cytosol] + H+ [cytosol] + Phosphate [cytosol] + L-Proline [cytosol]
   Genes: WP_009115304.1 and WP_083821176.1

47. Putrescine transport via ABC system, EC 3.6.3.31
   ATP [cytosol] + H2O [cytosol] + Putrescine [extracellular space] => ADP [cytosol] + H+ [cytosol] + Phosphate [cytosol] + Putrescine [cytosol]
   Genes: WP_009116666.1 and WP_009116668.1 and WP_040667016.1 and WP_040667065.1

48. Sulfur diffusion
   Sulfur [extracellular space] <=> Sulfur [cytosol]
   Genes: none (spontaneous)

49. Sulfate transport via ABC system, EC 3.6.3.25
   ATP [cytosol] + H2O [cytosol] + Sulfate [extracellular space] => ADP [cytosol] + H+ [cytosol] + Phosphate [cytosol] + Sulfate [cytosol]
   Genes: WP_009115561.1 and WP_009116920.1 and WP_009116921.1 and WP_009116922.1

50. Thymidine transport in via proton symport
   H+ [extracellular space] + Thymidine [extracellular space] => H+ [cytosol] + Thymidine [cytosol]
   Genes: WP_009116906.1

51. L tryptophan reversible transport via proton symport
   H+ [extracellular space] + L-Tryptophan [extracellular space] <=> H+ [cytosol] + L-Tryptophan [cytosol]
   Genes: WP_040666823.1

52. Thiosulfate transport via ABC system, EC 3.6.3.25
   ATP [cytosol] + H2O [cytosol] + Thiosulfate [extracellular space] => ADP [cytosol] + H+ [cytosol] + Phosphate [cytosol] + Thiosulfate [cytosol]
   Genes: WP_009115561.1 and WP_009116920.1 and WP_009116921.1 and WP_009116922.1

53. Uracil transport in via proton symport
   H+ [extracellular space] + Uracil [extracellular space] => H+ [cytosol] + Uracil [cytosol]
   Genes: WP_009116635.1

54. Citrate transport in via Zn complex
   Citrate [extracellular space] + H+ [extracellular space] + Zinc [extracellular space] => Citrate [cytosol] + H+ [cytosol] + Zinc [cytosol]

55. Zinc transport out via antiport
   Zinc [cytosol] + H+ [extracellular space] + Potassium [extracellular space] => H+ [cytosol] + Potassium [cytosol] + Zinc [extracellular space]
   Genes: WP_009116595.1

Subsystem: Transport